Viral life cycle - HIV-1 - Corynebacterium halotolerans
KEGG pathway chn03250
Organism: Corynebacterium halotolerans (Prokaryotes > Bacteria > Actinomycetota > Corynebacterium)
The steps and any description are KEGG's general ones. This genome's genes are matched to them by orthology.
Class: Genetic Information Processing > Information processing in viruses

[Genes]
- A605_00080: peptidyl-prolyl isomerase [K03767; EC 5.2.1.8]
